Valine, leucine and isoleucine biosynthesis - Polynucleobacter wuianus
KEGG pathway pwu00290
Organism: Polynucleobacter wuianus (Prokaryotes > Bacteria > Betaproteobacteria > Polynucleobacter)
Derived from the reference map by orthology, which does not show that the pathway is active here.
Class: Metabolism > Amino acid metabolism

Valine/isoleucine biosynthesis, pyruvate => valine / 2-oxobutanoate => isoleucine (module M00019, complete in this genome)
Step 1: Pyruvate => (S)-2-Acetolactate. (S)-2-Acetolactate + CO2 <=> 2 Pyruvate (R00226, EC 2.2.1.6). Catalysed by acetolactate synthase I/II/III large subunit: A8O14_04670, A8O14_05605; acetolactate synthase I/III small subunit: A8O14_04675.
Step 2: (S)-2-Acetolactate <=> 3-Hydroxy-3-methyl-2-oxobutanoic acid (R05071, EC 1.1.1.86). Catalysed by ketol-acid reductoisomerase: A8O14_04680.
Step 3: 3-Hydroxy-3-methyl-2-oxobutanoic acid <=> (R)-2,3-Dihydroxy-3-methylbutanoate. (R)-2,3-Dihydroxy-3-methylbutanoate + NADP+ <=> 3-Hydroxy-3-methyl-2-oxobutanoic acid + NADPH + H+ (R04440, EC 1.1.1.86). Catalysed by ketol-acid reductoisomerase: A8O14_04680.
* Alternative to steps 2-3: (S)-2-Acetolactate => (R)-2,3-Dihydroxy-3-methylbutanoate. (R)-2,3-Dihydroxy-3-methylbutanoate + NADP+ <=> (S)-2-Acetolactate + NADPH + H+ (R04439, EC 1.1.1.86). Catalysed by ketol-acid reductoisomerase: A8O14_04680.
Step 4: (R)-2,3-Dihydroxy-3-methylbutanoate => 3-Methyl-2-oxobutanoic acid. (R)-2,3-Dihydroxy-3-methylbutanoate <=> 3-Methyl-2-oxobutanoic acid + H2O (R04441, EC 4.2.1.9). Catalysed by dihydroxy-acid dehydratase: A8O14_07040.
Step 5: 3-Methyl-2-oxobutanoic acid => L-Valine. L-Valine + 2-Oxoglutarate <=> 3-Methyl-2-oxobutanoic acid + L-Glutamate (R01214, EC 2.6.1.42). Catalysed by branched-chain amino acid aminotransferase: A8O14_10050.
Step 6: New starting compound: 2-Oxobutanoate => (S)-2-Aceto-2-hydroxybutanoate. Pyruvate + 2-Oxobutanoate <=> (S)-2-Aceto-2-hydroxybutanoate + CO2 (R08648, EC 2.2.1.6). Catalysed by acetolactate synthase I/II/III large subunit: A8O14_04670, A8O14_05605; acetolactate synthase I/III small subunit: A8O14_04675.
Step 7: (S)-2-Aceto-2-hydroxybutanoate <=> (R)-3-Hydroxy-3-methyl-2-oxopentanoate (R05069, EC 1.1.1.86). Catalysed by ketol-acid reductoisomerase: A8O14_04680.
Step 8: (R)-3-Hydroxy-3-methyl-2-oxopentanoate <=> (R)-2,3-Dihydroxy-3-methylpentanoate. (R)-2,3-Dihydroxy-3-methylpentanoate + NADP+ <=> (R)-3-Hydroxy-3-methyl-2-oxopentanoate + NADPH + H+ (R05068, EC 1.1.1.86). Catalysed by ketol-acid reductoisomerase: A8O14_04680.
Step 9: (R)-2,3-Dihydroxy-3-methylpentanoate => (S)-3-Methyl-2-oxopentanoic acid. (R)-2,3-Dihydroxy-3-methylpentanoate <=> (S)-3-Methyl-2-oxopentanoic acid + H2O (R05070, EC 4.2.1.9). Catalysed by dihydroxy-acid dehydratase: A8O14_07040.
Step 10: (S)-3-Methyl-2-oxopentanoic acid => L-Isoleucine. L-Isoleucine + 2-Oxoglutarate <=> (S)-3-Methyl-2-oxopentanoic acid + L-Glutamate (R02199, EC 2.6.1.42). Catalysed by branched-chain amino acid aminotransferase: A8O14_10050.

Leucine biosynthesis, 2-oxoisovalerate => 2-oxoisocaproate (module M00432, complete in this genome)
Step 1: 3-Methyl-2-oxobutanoic acid + Acetyl-CoA => alpha-Isopropylmalate. alpha-Isopropylmalate + CoA <=> Acetyl-CoA + 3-Methyl-2-oxobutanoic acid + H2O (R01213, EC 2.3.3.13). Catalysed by 2-isopropylmalate synthase: A8O14_04695.
Step 2: alpha-Isopropylmalate <=> (2R,3S)-3-Isopropylmalate. alpha-Isopropylmalate <=> 2-Isopropylmaleate + H2O (R03968, EC 4.2.1.33). Catalysed by 3-isopropylmalate/(R)-2-methylmalate dehydratase large subunit: A8O14_04325; 3-isopropylmalate/(R)-2-methylmalate dehydratase small subunit: A8O14_04335. Then: (2R,3S)-3-Isopropylmalate <=> 2-Isopropylmaleate + H2O (R04001, EC 4.2.1.33). Catalysed by 3-isopropylmalate/(R)-2-methylmalate dehydratase large subunit: A8O14_04325; 3-isopropylmalate/(R)-2-methylmalate dehydratase small subunit: A8O14_04335.
Step 3: (2R,3S)-3-Isopropylmalate => 4-Methyl-2-oxopentanoate. (2R,3S)-3-Isopropylmalate + NAD+ <=> (2S)-2-Isopropyl-3-oxosuccinate + NADH + H+ (R04426, EC 1.1.1.85). Catalysed by 3-isopropylmalate dehydrogenase: A8O14_04340. Then: 4-Methyl-2-oxopentanoate + CO2 <=> (2S)-2-Isopropyl-3-oxosuccinate (R01652). Non-enzymatic.

Isoleucine biosynthesis, pyruvate => 2-oxobutanoate (module M00535, partly present)
Step 1: Pyruvate => (R)-2-Methylmalate. Reaction R07399. No gene is listed for this step.
Step 2: (R)-2-Methylmalate => 2-Methylmaleate. (R)-2-Methylmalate <=> 2-Methylmaleate + H2O (R03896, EC 4.2.1.35). Catalysed by 3-isopropylmalate/(R)-2-methylmalate dehydratase large subunit: A8O14_04325; 3-isopropylmalate/(R)-2-methylmalate dehydratase small subunit: A8O14_04335.
Step 3: 2-Methylmaleate => D-erythro-3-Methylmalate. 2-Methylmaleate + H2O <=> D-erythro-3-Methylmalate (R03898, EC 4.2.1.35). Catalysed by 3-isopropylmalate/(R)-2-methylmalate dehydratase large subunit: A8O14_04325; 3-isopropylmalate/(R)-2-methylmalate dehydratase small subunit: A8O14_04335.
Step 4: D-erythro-3-Methylmalate => 2-Oxobutanoate. 2-Oxobutanoate + CO2 + NADH + H+ <=> D-erythro-3-Methylmalate + NAD+ (R00994, EC 1.1.1.85). Catalysed by 3-isopropylmalate dehydrogenase: A8O14_04340.

Further reactions
* L-Threonine => 2-Oxobutanoate. L-Threonine <=> 2-Oxobutanoate + Ammonia (R00996, EC 4.3.1.19). Catalysed by threonine dehydratase: A8O14_10610.
* 3-Methyl-2-oxobutanoic acid <=> L-Valine. L-Valine + Pyruvate <=> 3-Methyl-2-oxobutanoic acid + L-Alanine (R01215, EC 2.6.1.66). Catalysed by alanine-synthesizing transaminase: A8O14_02215.
* L-Leucine <=> 4-Methyl-2-oxopentanoate. L-Leucine + 2-Oxoglutarate <=> 4-Methyl-2-oxopentanoate + L-Glutamate (R01090, EC 2.6.1.42). Catalysed by branched-chain amino acid aminotransferase: A8O14_10050.

Modules complete in this genome
* Valine/isoleucine biosynthesis, pyruvate => valine / 2-oxobutanoate => isoleucine (M00019)
* Isoleucine biosynthesis, threonine => 2-oxobutanoate => isoleucine (M00570)
* Leucine biosynthesis, 2-oxoisovalerate => 2-oxoisocaproate (M00432)
